# Protein biosynthesis > ribosome biogenesis > small ribosomal subunit (SSU) > SSU processome > pre-40S ribosomal subunit nuclear assembly > MPP10 module

Organism: Durio zibethinus
Source: MapMan bin assignment (PLAZA 5.0)

Protein biosynthesis > ribosome biogenesis > small ribosomal subunit (SSU) > SSU processome > pre-40S ribosomal subunit nuclear assembly > MPP10 module > assembly factor (Imp3) (2):
- Duzib150G0689
- Duzib170G0747

Protein biosynthesis > ribosome biogenesis > small ribosomal subunit (SSU) > SSU processome > pre-40S ribosomal subunit nuclear assembly > MPP10 module > assembly factor (Imp4) (1):
- Duzib128G1167

Protein biosynthesis > ribosome biogenesis > small ribosomal subunit (SSU) > SSU processome > pre-40S ribosomal subunit nuclear assembly > MPP10 module > assembly factor (Mpp10) (2):
- Duzib068G0468
- Duzib205G0963

Identifier: 17.1.3.2.1.1
Parent bin: Protein biosynthesis > ribosome biogenesis > small ribosomal subunit (SSU) > SSU processome > pre-40S ribosomal subunit nuclear assembly
Child terms with annotated genes: Protein biosynthesis > ribosome biogenesis > small ribosomal subunit (SSU) > SSU processome > pre-40S ribosomal subunit nuclear assembly > MPP10 module > assembly factor (Imp3) (2); Protein biosynthesis > ribosome biogenesis > small ribosomal subunit (SSU) > SSU processome > pre-40S ribosomal subunit nuclear assembly > MPP10 module > assembly factor (Imp4) (1); Protein biosynthesis > ribosome biogenesis > small ribosomal subunit (SSU) > SSU processome > pre-40S ribosomal subunit nuclear assembly > MPP10 module > assembly factor (Mpp10) (2)
